Tetrahydrofolate interconversion in Bifidobacterium cebidarum

Class: One-carbon metabolism. Proteins placed by automatic annotation (unreviewed entries).

Member: glycine hydroxymethyltransferase (EC 2.1.2.1). Genes: glyA (F7D08_0899, A0A6I1GAM1)
  (6R)-5,10-methylene-5,6,7,8-tetrahydrofolate + glycine + H2O = (6S)-5,6,7,8-tetrahydrofolate + L-serine [RHEA:15481]
Member: methylenetetrahydrofolate reductase (NADH) (EC 1.5.1.54); methylenetetrahydrofolate reductase [NAD(P)H] (EC 1.5.1.20). Genes: F7D08_1102 (A0A6I1GP80)
  (6S)-5-methyl-5,6,7,8-tetrahydrofolate + NAD(+) = (6R)-5,10-methylene-5,6,7,8-tetrahydrofolate + NADH + H(+) [RHEA:19821]
Member: methenyltetrahydrofolate cyclohydrolase (EC 3.5.4.9); methylenetetrahydrofolate dehydrogenase (NADP(+)) (EC 1.5.1.5). Genes: folD (F7D08_0853, A0A6I1GA73)
  (6R)-5,10-methenyltetrahydrofolate + H2O = (6R)-10-formyltetrahydrofolate + H(+) [RHEA:23700]
  (6R)-5,10-methylene-5,6,7,8-tetrahydrofolate + NADP(+) = (6R)-5,10-methenyltetrahydrofolate + NADPH [RHEA:22812]
Other members. Genes: F7D08_0624 (A0A6I1GBC5)
